Biotin biosynthesis in Streptomyces cupreus

Class: Cofactor biosynthesis. Proteins placed by automatic annotation (unreviewed entries).

Sub-pathway: 7,8-diaminononanoate from 8-amino-7-oxononanoate (SAM route)
Step 1 of 1: adenosylmethionine--8-amino-7-oxononanoate transaminase (EC 2.6.1.62). Genes: bioA (H4N64_13825, A0A7X1J219)
  (8S)-8-amino-7-oxononanoate + S-adenosyl-L-methionine = S-adenosyl-4-methylsulfanyl-2-oxobutanoate + (7R,8S)-7,8-diammoniononanoate [RHEA:16861]

Sub-pathway: biotin from 7,8-diaminononanoate
Step 1 of 2: dethiobiotin synthase (EC 6.3.3.3). Genes: bioD (H4N64_13830, A0A7X1J3S7)
  (7R,8S)-7,8-diammoniononanoate + CO2 + ATP = (4R,5S)-dethiobiotin + ADP + phosphate + 3 H(+) [RHEA:15805]
Step 2 of 2: biotin synthase (EC 2.8.1.6). Genes: bioB (H4N64_13820, A0A7X1J1V7)
  (4R,5S)-dethiobiotin + (sulfur carrier)-SH + 2 reduced [2Fe-2S]-[ferredoxin] + 2 S-adenosyl-L-methionine = (sulfur carrier)-H + biotin + 2 5'-deoxyadenosine + 2 L-methionine + 2 oxidized [2Fe-2S]-[ferredoxin] [RHEA:22060]
